A KEGG organism pathway
Organism: Roseibium aggregatum (Prokaryotes > Bacteria > Alphaproteobacteria > Roseibium)
Derived from the reference map by orthology, which does not show that the pathway is active here.

## Reaction sequence 1
(1) D-Glucose 1-phosphate => dTDP-glucose. dTTP + D-Glucose 1-phosphate <=> Diphosphate + dTDP-glucose (R02328, EC 2.7.7.24). Catalysed by glucose-1-phosphate thymidylyltransferase: rfbA (QUB73_07830), rfbA (QUB73_18645).
(2) dTDP-glucose => dTDP-4-oxo-6-deoxy-D-glucose. dTDP-glucose <=> dTDP-4-oxo-6-deoxy-D-glucose + H2O (R06513, EC 4.2.1.46). Catalysed by dTDP-glucose 4,6-dehydratase: QUB73_08735, rfbB (QUB73_18655).
(3) dTDP-4-oxo-6-deoxy-D-glucose <=> dTDP-4-dehydro-beta-L-rhamnose (R06514, EC 5.1.3.13). Catalysed by dTDP-4-dehydrorhamnose 3,5-epimerase: QUB73_10695, rfbC (QUB73_18660).
(4) dTDP-4-dehydro-beta-L-rhamnose => dTDP-L-rhamnose. dTDP-L-rhamnose + NADP+ <=> dTDP-4-dehydro-beta-L-rhamnose + NADPH + H+ (R02777, EC 1.1.1.133). Catalysed by dTDP-4-dehydrorhamnose reductase: rfbD (QUB73_18650).

Name of this pathway: Polyketide sugar unit biosynthesis - Roseibium aggregatum
KEGG pathway ragg00523
Class: Metabolism > Metabolism of terpenoids and polyketides

## Modules complete in this genome
  dTDP-L-Rha biosynthesis, Glc-1P => dTDP-L-Rha (M00793)
